L-phenylalanine biosynthesis in Streptomyces kasugaensis

Class: Amino-acid biosynthesis. Proteins placed by automatic annotation (unreviewed entries).

Sub-pathway: phenylpyruvate from prephenate
Step 1 of 1: prephenate dehydratase (EC 4.2.1.51). Genes: pheA (EYS09_19995, A0A4V2JIB8)
  prephenate + H(+) = 3-phenylpyruvate + CO2 + H2O [RHEA:21648]
